Organism: Medicago truncatula
Source: MapMan bin assignment (PLAZA 5.0)

Component VPS35 (2):
Medtr1g025610, Medtr5g022610

Component VPS29 (2):
Medtr3g080480, Medtr5g085380

Component VPS26 (2):
Medtr3g040070 Medtr8g015430

Component VPS26c (1):
Medtr6g069620

MapMan bin: Vesicle trafficking > endocytic trafficking > Retromer-mediated protein recycling > Retromer complex
Identifier: 22.4.2.1
Parent bin: Vesicle trafficking > endocytic trafficking > Retromer-mediated protein recycling
Child terms with annotated genes: Vesicle trafficking > endocytic trafficking > Retromer-mediated protein recycling > Retromer complex > component VPS35 (2); Vesicle trafficking > endocytic trafficking > Retromer-mediated protein recycling > Retromer complex > component VPS29 (2); Vesicle trafficking > endocytic trafficking > Retromer-mediated protein recycling > Retromer complex > component VPS26 (2); Vesicle trafficking > endocytic trafficking > Retromer-mediated protein recycling > Retromer complex > component VPS26c (1)
